Oxidative phosphorylation in Legionella israelensis

Class: Energy metabolism. Proteins placed by automatic annotation (unreviewed entries).

Member: cytochrome-c oxidase (EC 7.1.1.9). Genes: coxA_2 (Lisr_0616, A0A0W0WGR5), coxA_1 (Lisr_0458, A0A0W0WIH7)
  4 Fe(II)-[cytochrome c] + O2 + 8 H(+)(in) = 4 Fe(III)-[cytochrome c] + 2 H2O + 4 H(+)(out) [RHEA:11436]
